Disease: spermatogenic failure 75
Species: Mus musculus
Database: Rat Genome Database disease ontology annotations
Description: A spermatogenic failure characterized by nonobstructive azoospermia resulting from maturation arrest at the spermatocyte stage that has material basis in homozygous or compound heterozygous mutation in the SHOC1 gene on chromosome 9q31.3.
Identifier: DOID:0070574
Synonyms: SHOC1-RELATED CONDITION; SPGF75
Parent terms: is a autosomal recessive disease; is a spermatogenic failure
Evidence codes: ISO sequence orthology

Genes annotated directly (1):
- Shoc1 (shortage in chiasmata 1): ISO from OMIM; ISO from ClinVar PMID:25741868
